Organism: Oryza alta
Source: MapMan bin assignment (PLAZA 5.0)

Genes assigned to this bin (2):
- GWHGAZTO046922
- GWHGAZTO093755

MapMan bin: Vesicle trafficking > post-Golgi trafficking > vesicle tethering > HOPS/CORVET tethering complexes > component VPS18
Identifier: 22.3.4.9.3
Parent bin: Vesicle trafficking > post-Golgi trafficking > vesicle tethering > HOPS/CORVET tethering complexes
